Organism: Actinocrinis puniceicyclus. Proteins placed by automatic annotation (unreviewed entries).

Member: glycerol-3-phosphate dehydrogenase [NAD(P)(+)] (EC 1.1.1.94); glycerol-3-phosphate dehydrogenase (NAD(+)) (EC 1.1.1.8). Genes: gpsA (KGA66_19455, A0A8J7WT76)
  sn-glycerol 3-phosphate + NAD(+) = dihydroxyacetone phosphate + NADH + H(+) [RHEA:11092]
  sn-glycerol 3-phosphate + NADP(+) = dihydroxyacetone phosphate + NADPH + H(+) [RHEA:11096]

Pathway: glycerophospholipid metabolism (membrane lipid metabolism) in Actinocrinis puniceicyclus.
